Type IV secretion system in Acidovorax carolinensis NA2

Genome GCF_002157165.1 (Betaproteobacteria); 10 of 18 orthologous groups present.

- VirB2, Type IV secretion/DNA transfer system pilin VirB2/TrbC (COG3838): CBP33_RS05565 (WP_086911746.1, 110 aa), CBP33_RS06950 (WP_086911969.1, 125 aa)
- VirB4, Type IV secretion system ATPase VirB4 (COG3451): CBP33_RS05575 (WP_086911748.1, 822 aa), CBP33_RS06940 (WP_086911967.1, 812 aa)
- VirB9, Type IV secretion/DNA transfer system protein VirB9/TraO/TrbG/CagX (COG3504): CBP33_RS05600 (WP_086911753.1, 337 aa), CBP33_RS06920 (WP_026435927.1, 337 aa)
- VirB10, Type IV secretion/DNA transfer system protein VirB10/TraF (COG2948): CBP33_RS05605 (WP_086911754.1, 433 aa), CBP33_RS06915 (WP_026435928.1, 423 aa)
- VirD2, Type IV secretion/DNA transfer system DNA endonuclease (relaxase) VirD2 (COG3843): CBP33_RS05200 (WP_086911693.1, 651 aa), CBP33_RS07345 (WP_026435739.1, 660 aa)
- VirD4, Type IV secretion/DNA transfer system ATPase VirD4/TraG/TraD (COG3505): CBP33_RS06965 (WP_026435922.1, 668 aa)
- TraF, Type IV secretion/DNA transfer system protease TraF (COG4959): CBP33_RS05195 (WP_086911692.1, 170 aa), CBP33_RS07355 (WP_086911997.1, 199 aa)
- TrbD, Type IV secretion/DNA transfer system protein TrbD, VirB3/TrbD family (COG5268): CBP33_RS05570 (WP_086911747.1, 90 aa), CBP33_RS06945 (WP_086911968.1, 90 aa)
- TrbF, Type IV secretion/DNA transfer system protein TrbF, VirB8/TrbF family (COG3701): CBP33_RS05595 (WP_086911752.1, 234 aa), CBP33_RS06925 (WP_086911965.1, 234 aa)
- TrbL, Type IV secretion/DNA transfer system protein TrbL, VirB6//TrbL family (COG3846): CBP33_RS05590 (WP_086911751.1, 461 aa), CBP33_RS06930 (WP_026435925.1, 455 aa)
Not found in this genome: VirB1 (COG6031), VirB3 (COG3702), VirB5 (COG6032), VirB6 (COG3704), VirB7 (COG6033), VirB8 (COG3736), VirB11 (COG0630), VirJ (COG3946)
